MapMan bin: Protein homeostasis > protein quality control > ER Quality Control (ERQC) machinery > BiP chaperone system > ERdj3B-BiP-SDF2 chaperone complex > co-chaperone component ERdj3a
Species: Citrus clementina
Database: MapMan bin assignment (PLAZA 5.0)
Identifier: 19.1.1.2.1.2
Parent bin: Protein homeostasis > protein quality control > ER Quality Control (ERQC) machinery > BiP chaperone system > ERdj3B-BiP-SDF2 chaperone complex

Genes assigned to this bin (1):
- LOC18049116 (dnaJ protein ERDJ3B)
